A KEGG organism pathway
Organism: Citrobacter koseri (Prokaryotes > Bacteria > Enterobacteria > Citrobacter)
Derived from the reference map by orthology, which does not show that the pathway is active here.

[Reaction sequence 1]
1) Phosphoenolpyruvate + D-Erythrose 4-phosphate => 2-Dehydro-3-deoxy-D-arabino-heptonate 7-phosphate. Phosphoenolpyruvate + D-Erythrose 4-phosphate + H2O <=> 2-Dehydro-3-deoxy-D-arabino-heptonate 7-phosphate + Orthophosphate (R01826, EC 2.5.1.54). Catalysed by 3-deoxy-7-phosphoheptulonate synthase: CKO_01728, CKO_02386, CKO_03921.
2) 2-Dehydro-3-deoxy-D-arabino-heptonate 7-phosphate => 3-Dehydroquinate. 2-Dehydro-3-deoxy-D-arabino-heptonate 7-phosphate <=> 3-Dehydroquinate + Orthophosphate (R03083, EC 4.2.3.4). Catalysed by 3-dehydroquinate synthase: CKO_04811.
3) 3-Dehydroquinate <=> 3-Dehydroshikimate. 3-Dehydroquinate <=> 3-Dehydroshikimate + H2O (R03084, EC 4.2.1.10). Catalysed by 3-dehydroquinate dehydratase II: CKO_04665.
4) 3-Dehydroshikimate <=> Shikimate. Shikimate + NADP+ <=> 3-Dehydroshikimate + NADPH + H+ (R02413, EC 1.1.1.25). Catalysed by shikimate dehydrogenase: CKO_04694.
5) Shikimate => Shikimate 3-phosphate. ATP + Shikimate <=> ADP + Shikimate 3-phosphate (R02412, EC 2.7.1.71). Catalysed by shikimate kinase: CKO_02783, CKO_04812.
6) Shikimate 3-phosphate <=> 5-O-(1-Carboxyvinyl)-3-phosphoshikimate. Phosphoenolpyruvate + Shikimate 3-phosphate <=> Orthophosphate + 5-O-(1-Carboxyvinyl)-3-phosphoshikimate (R03460, EC 2.5.1.19). Catalysed by 3-phosphoshikimate 1-carboxyvinyltransferase: CKO_02164.
7) 5-O-(1-Carboxyvinyl)-3-phosphoshikimate => Chorismate. 5-O-(1-Carboxyvinyl)-3-phosphoshikimate <=> Chorismate + Orthophosphate (R01714, EC 4.2.3.5). Catalysed by chorismate synthase: CKO_00456.

[Reaction sequence 2]
1) Chorismate => Anthranilate. Chorismate + Ammonia <=> Anthranilate + Pyruvate + H2O (R00985, EC 4.1.3.27). Catalysed by anthranilate synthase component I: CKO_01340; anthranilate synthase/phosphoribosyltransferase: CKO_01339. Alternatively: Chorismate + L-Glutamine <=> Anthranilate + Pyruvate + L-Glutamate (R00986, EC 4.1.3.27). Catalysed by anthranilate synthase component I: CKO_01340; anthranilate synthase/phosphoribosyltransferase: CKO_01339.
2) Anthranilate <=> N-(5-Phospho-D-ribosyl)anthranilate. N-(5-Phospho-D-ribosyl)anthranilate + Diphosphate <=> Anthranilate + 5-Phospho-alpha-D-ribose 1-diphosphate (R01073, EC 2.4.2.18). Catalysed by anthranilate synthase/phosphoribosyltransferase: CKO_01339.
3) N-(5-Phospho-D-ribosyl)anthranilate <=> 1-(2-Carboxyphenylamino)-1-deoxy-D-ribulose 5-phosphate (R03509, EC 5.3.1.24). Catalysed by indole-3-glycerol phosphate synthase / phosphoribosylanthranilate isomerase: CKO_01338.
4) 1-(2-Carboxyphenylamino)-1-deoxy-D-ribulose 5-phosphate <=> Indoleglycerol phosphate. 1-(2-Carboxyphenylamino)-1-deoxy-D-ribulose 5-phosphate <=> Indoleglycerol phosphate + CO2 + H2O (R03508, EC 4.1.1.48). Catalysed by indole-3-glycerol phosphate synthase / phosphoribosylanthranilate isomerase: CKO_01338.
5) Indoleglycerol phosphate <=> L-Tryptophan. L-Serine + Indoleglycerol phosphate <=> L-Tryptophan + D-Glyceraldehyde 3-phosphate + H2O (R02722, EC 4.2.1.20). Catalysed by tryptophan synthase alpha chain: CKO_01336; tryptophan synthase beta chain: CKO_01337.

[Reaction sequence 3]
1) Chorismate <=> Prephenate (R01715, EC 5.4.99.5). Catalysed by chorismate mutase / prephenate dehydratase: CKO_03919; chorismate mutase / prephenate dehydrogenase: CKO_03920.
2) Prephenate => Phenylpyruvate. Prephenate <=> Phenylpyruvate + H2O + CO2 (R01373, EC 4.2.1.51). Catalysed by chorismate mutase / prephenate dehydratase: CKO_03919.
3) Phenylpyruvate <=> L-Phenylalanine. L-Phenylalanine + 2-Oxoglutarate <=> Phenylpyruvate + L-Glutamate (R00694, EC 2.6.1.1, 2.6.1.57, 2.6.1.9). Catalysed by aspartate aminotransferase: CKO_02139; histidinol-phosphate aminotransferase: CKO_00764; aromatic-amino-acid transaminase: CKO_03855.

[Reaction sequence 4]
1) Chorismate <=> Prephenate. Reaction R01715 (CKO_03919, CKO_03920), as in step 1 of reaction sequence 3.
2) Prephenate <=> 3-(4-Hydroxyphenyl)pyruvate. Prephenate + NAD+ <=> 3-(4-Hydroxyphenyl)pyruvate + CO2 + NADH + H+ (R01728, EC 1.3.1.12). Catalysed by chorismate mutase / prephenate dehydrogenase: CKO_03920.
3) 3-(4-Hydroxyphenyl)pyruvate <=> L-Tyrosine. L-Tyrosine + 2-Oxoglutarate <=> 3-(4-Hydroxyphenyl)pyruvate + L-Glutamate (R00734, EC 2.6.1.1, 2.6.1.57, 2.6.1.9). Catalysed by aspartate aminotransferase: CKO_02139; histidinol-phosphate aminotransferase: CKO_00764; aromatic-amino-acid transaminase: CKO_03855.

[Further reactions]
  Prephenate => L-Arogenate. Oxaloacetate + L-Arogenate <=> L-Aspartate + Prephenate (R01731, EC 2.6.1.57). Catalysed by aromatic-amino-acid transaminase: CKO_03855.
  L-Arogenate => L-Phenylalanine. L-Arogenate <=> L-Phenylalanine + H2O + CO2 (R00691, EC 4.2.1.51). Catalysed by chorismate mutase / prephenate dehydratase: CKO_03919.
  Indoleglycerol phosphate <=> Indole. Indoleglycerol phosphate <=> Indole + D-Glyceraldehyde 3-phosphate (R02340, EC 4.2.1.20). Catalysed by tryptophan synthase alpha chain: CKO_01336; tryptophan synthase beta chain: CKO_01337.
  Indole => L-Tryptophan. L-Serine + Indole <=> L-Tryptophan + H2O (R00674, EC 4.2.1.20). Catalysed by tryptophan synthase alpha chain: CKO_01336; tryptophan synthase beta chain: CKO_01337.

The pathway described above: Phenylalanine, tyrosine and tryptophan biosynthesis - Citrobacter koseri
KEGG pathway cko00400
Class: Metabolism > Amino acid metabolism

[Modules complete in this genome]
  Shikimate pathway, phosphoenolpyruvate + erythrose-4P => chorismate (M00022)
  Tryptophan biosynthesis, chorismate => tryptophan (M00023)
  Phenylalanine biosynthesis, chorismate => phenylpyruvate => phenylalanine (M00024)
  Tyrosine biosynthesis, chorismate => HPP => tyrosine (M00025)
